A KEGG organism pathway
Organism: Prevotella intermedia (Prokaryotes > Bacteria > Bacteroidota > Prevotella)
Derived from the reference map by orthology, which does not show that the pathway is active here.

Reaction sequence 1 (genes listed for only part of it)
Step 1: L-Aspartate => 4-Phospho-L-aspartate. ATP + L-Aspartate <=> ADP + 4-Phospho-L-aspartate (R00480, EC 2.7.2.4). Catalysed by aspartate kinase: PIN17_A1497.
Step 2: 4-Phospho-L-aspartate => L-Aspartate 4-semialdehyde. L-Aspartate 4-semialdehyde + Orthophosphate + NADP+ <=> 4-Phospho-L-aspartate + NADPH + H+ (R02291, EC 1.2.1.11). Catalysed by aspartate-semialdehyde dehydrogenase: asd (PIN17_A2024).
Step 3: L-Aspartate 4-semialdehyde => (2S,4S)-4-Hydroxy-2,3,4,5-tetrahydrodipicolinate. L-Aspartate 4-semialdehyde + Pyruvate <=> (2S,4S)-4-Hydroxy-2,3,4,5-tetrahydrodipicolinate + H2O (R10147, EC 4.3.3.7). Catalysed by 4-hydroxy-tetrahydrodipicolinate synthase: dapA (PIN17_A1333).
Step 4: (2S,4S)-4-Hydroxy-2,3,4,5-tetrahydrodipicolinate => 2,3,4,5-Tetrahydrodipicolinate. 2,3,4,5-Tetrahydrodipicolinate + NAD+ + H2O <=> (2S,4S)-4-Hydroxy-2,3,4,5-tetrahydrodipicolinate + NADH + H+ (R04198, EC 1.17.1.8). Catalysed by 4-hydroxy-tetrahydrodipicolinate reductase: PIN17_A0498. Alternatively: 2,3,4,5-Tetrahydrodipicolinate + NADP+ + H2O <=> (2S,4S)-4-Hydroxy-2,3,4,5-tetrahydrodipicolinate + NADPH + H+ (R04199, EC 1.17.1.8). Catalysed by 4-hydroxy-tetrahydrodipicolinate reductase: PIN17_A0498.
Step 5: 2,3,4,5-Tetrahydrodipicolinate => L-2-Amino-6-oxoheptanedioate. L-2-Amino-6-oxoheptanedioate <=> 2,3,4,5-Tetrahydrodipicolinate + H2O (R04336). Non-enzymatic.
Step 6: L-2-Amino-6-oxoheptanedioate <=> meso-2,6-Diaminoheptanedioate. meso-2,6-Diaminoheptanedioate + NADP+ + H2O <=> L-2-Amino-6-oxoheptanedioate + Ammonia + NADPH + H+ (R02755, EC 1.4.1.16). Catalysed by diaminopimelate dehydrogenase: PIN17_A1039.
Step 7: meso-2,6-Diaminoheptanedioate => L-Lysine. Reaction R00451. No gene is listed for this step.

Further reactions
* meso-2,6-Diaminoheptanedioate => UDP-N-acetylmuramoyl-L-alanyl-gamma-D-glutamyl-meso-2,6-diaminopimelate. ATP + UDP-N-acetylmuramoyl-L-alanyl-D-glutamate + meso-2,6-Diaminoheptanedioate <=> ADP + Orthophosphate + UDP-N-acetylmuramoyl-L-alanyl-gamma-D-glutamyl-meso-2,6-diaminopimelate (R02788, EC 6.3.2.13). Catalysed by UDP-N-acetylmuramoyl-L-alanyl-D-glutamate--2,6-diaminopimelate ligase: murE (PIN17_A0319).
* UDP-N-acetylmuramoyl-L-alanyl-gamma-D-glutamyl-meso-2,6-diaminopimelate => UDP-N-acetylmuramoyl-L-alanyl-D-glutamyl-6-carboxy-L-lysyl-D-alanyl-D-alanine. ATP + UDP-N-acetylmuramoyl-L-alanyl-gamma-D-glutamyl-meso-2,6-diaminopimelate + D-Alanyl-D-alanine <=> ADP + Orthophosphate + UDP-N-acetylmuramoyl-L-alanyl-D-glutamyl-6-carboxy-L-lysyl-D-alanyl-D-alanine (R04617, EC 6.3.2.10). Catalysed by Alr-MurF fusion protein: alr (PIN17_A0068); UDP-N-acetylmuramoyl-tripeptide--D-alanyl-D-alanine ligase: murF (PIN17_A0460).

Compounds on the reference map, across all species
Acetyl-CoA; 2-Oxoglutarate; L-Lysine; L-Aspartate; L-Homoserine; 2-Oxoadipate; L-Aspartate 4-semialdehyde; N6-(L-1,3-Dicarboxypropyl)-L-lysine; LL-2,6-Diaminoheptanedioate; meso-2,6-Diaminoheptanedioate; L-2-Aminoadipate; (R)-2-Hydroxybutane-1,2,4-tricarboxylate; 4-Phospho-L-aspartate; L-2-Amino-6-oxoheptanedioate; 2,3,4,5-Tetrahydrodipicolinate; (Z)-But-1-ene-1,2,4-tricarboxylate; L-2-Aminoadipate 6-semialdehyde; N6-Acetyl-LL-2,6-diaminoheptanedioate; N-Succinyl-LL-2,6-diaminoheptanedioate; N-Succinyl-2-L-amino-6-oxoheptanedioate; UDP-N-acetylmuramoyl-L-alanyl-gamma-D-glutamyl-meso-2,6-diaminopimelate; UDP-N-acetylmuramoyl-L-alanyl-D-glutamyl-6-carboxy-L-lysyl-D-alanyl-D-alanine; alpha-Aminoadipoyl-S-acyl enzyme; N-Acetyl-L-2-amino-6-oxopimelate; L-2-Aminoadipate adenylate; Homoisocitrate; L-Pyrrolysine; LysW-gamma-L-alpha-aminoadipate; LysW-gamma-L-alpha-aminoadipyl 6-phosphate; LysW-gamma-L-alpha-aminoadipate 6-semialdehyde; LysW-gamma-L-lysine; (2S,4S)-4-Hydroxy-2,3,4,5-tetrahydrodipicolinate; (2R,3R)-3-Methylornithine; (2R,3R)-3-Methylornithinyl-N6-lysine; (2R,3R)-3-Methylglutamyl-5-semialdehyde-N6-lysine

Name of this pathway: Lysine biosynthesis - Prevotella intermedia
KEGG pathway pit00300
Class: Metabolism > Amino acid metabolism

Related pathways
* Glycolysis / Gluconeogenesis; Citrate cycle (TCA cycle); Alanine, aspartate and glutamate metabolism; Glycine, serine and threonine metabolism; Peptidoglycan biosynthesis; Pyruvate metabolism
